One subsystem of EMBL GEMs Nonlabens marinus S1 08, a genome-scale metabolic model of Nonlabens marinus S1 08: 8 reactions and 4 genes.
The model file names no subsystems; reactions are grouped by the subsystem or pathway that their identifiers have in BiGG, VMH, KEGG or MetaCyc, so a group may be only a fragment of its pathway.

reaction | equation | compartment | EC | gene rule | PMID
Acetate kinase | Acetate + ATP <=> Acetyl phosphate + ADP | cytosol | 2.7.2.15 | WP_041496488.1 | -
Phosphotransacetylase | Acetyl-CoA + Phosphate <=> Acetyl phosphate + Coenzyme A | cytosol | 2.3.1.8 | WP_041496489.1 | -
Acetyl-CoA synthetase | Acetate + ATP + Coenzyme A => Acetyl-CoA + AMP + Diphosphate | cytosol | 6.2.1.1 | WP_041496517.1 | -
Lactate racemase | L-Lactate <=> D-Lactate | cytosol | 5.1.2.1 | - | -
D-lactate dehydrogenase | D-Lactate + Nicotinamide adenine dinucleotide <=> H+ + Nicotinamide adenine dinucleotide - reduced + Pyruvate | cytosol | 1.1.1.28 | - | -
D-Lactaldehyde NAD+ oxidoreductase (glutathione-formylating) | Reduced glutathione + D-Lactaldehyde + Nicotinamide adenine dinucleotide <=> H+ + (R)-S-Lactoylglutathione + Nicotinamide adenine dinucleotide - reduced | cytosol | - | - | -
Alcohol dehydrogenase  reverse rxn  acetaldehyde   ethanol | Acetaldehyde + H+ + Nicotinamide adenine dinucleotide - reduced => Ethanol + Nicotinamide adenine dinucleotide | cytosol | 1.1.1.71 | WP_041496859.1 | -
Alcohol dehydrogenase (ethanol) | Ethanol + Nicotinamide adenine dinucleotide <=> Acetaldehyde + H+ + Nicotinamide adenine dinucleotide - reduced | cytosol | 1.1.1.71 | WP_041496859.1 | -

Subsystem: Pyruvate metabolism